Fatty acid biosynthesis in Pseudobutyrivibrio xylanivorans DSM 14809

Class: Lipid metabolism. Proteins placed by automatic annotation (unreviewed entries).

Member: beta-ketoacyl-[acyl-carrier-protein] synthase III (EC 2.3.1.180). Genes: fabH (SAMN02745725_01762, A0A1M6GKH2)
  malonyl-[ACP] + acetyl-CoA + H(+) = 3-oxobutanoyl-[ACP] + CO2 + CoA [RHEA:12080]
Member: 3-oxoacyl-[acyl-carrier-protein] reductase (EC 1.1.1.100). Genes: SAMN02745725_01759 (A0A1M6GK52)
  a (3R)-hydroxyacyl-[ACP] + NADP(+) = a 3-oxoacyl-[ACP] + NADPH + H(+) [RHEA:17397]
Member: beta-ketoacyl-[acyl-carrier-protein] synthase I (EC 2.3.1.41); beta-ketoacyl-[acyl-carrier-protein] synthase II (EC 2.3.1.179). Genes: SAMN02745725_01758 (A0A1M6GK05)
  a fatty acyl-[ACP] + malonyl-[ACP] + H(+) = a 3-oxoacyl-[ACP] + holo-[ACP] + CO2 [RHEA:22836]
  (9Z)-hexadecenoyl-[ACP] + malonyl-[ACP] + H(+) = 3-oxo-(11Z)-octadecenoyl-[ACP] + holo-[ACP] + CO2 [RHEA:55040]
Other members. Genes: acpP (SAMN02745725_01185, A0A1M6EEB0), SAMN02745725_01766 (A0A1M6GKT2), acpP (SAMN02745725_01767, A0A1M6GL04), acpP (SAMN02745725_02285, A0A1M6IE31)
